A KEGG organism pathway
Organism: Prunus persica (peach) (Eukaryotes > Plants > Eudicots > Rose family)
Projected from a reference pathway through KEGG orthologs, so not all of it need apply to this organism.

Genes:
18769813: uncharacterized protein LOC18769813 [K10418]
18774647: dynein light chain LC6, flagellar outer arm [K10418]
18780354: dynein light chain 2, cytoplasmic [K10418]
18778201: dynein light chain 2, cytoplasmic [K10418]
18780556: uncharacterized protein LOC18780556 [K10418]
18789867: dynein light chain 1, cytoplasmic [K10418]
18790080: dynein light chain 2, cytoplasmic [K10418]
18769522: dynein light chain LC6, flagellar outer arm [K10418]
18782393: dynein light chain LC6, flagellar outer arm [K10418]
18772144: F-actin-capping protein subunit alpha [K10364]
18768535: probable F-actin-capping protein subunit beta [K10365]
18770552: tubulin alpha-3 chain isoform X1 [K07374]
18774137: tubulin alpha chain [K07374]
18773569: tubulin alpha-3 chain isoform X1 [K07374]
18768509: tubulin alpha chain [K07374]
18784447: tubulin alpha chain [K07374]
18789381: tubulin alpha chain [K07374]
18780159: tubulin beta chain [K07375]
18776927: tubulin beta chain [K07375]
18772621: tubulin beta chain [K07375]
18771939: tubulin beta chain [K07375]
18777417: tubulin beta chain [K07375]
18786648: tubulin beta-1 chain [K07375]
18789474: tubulin beta chain [K07375]
18769827: tubulin beta-5 chain [K07375]
18787164: tubulin gamma-1 chain [K10389]
18788575: tubulin gamma-1 chain isoform X1 [K10389]
18786919: kinesin-like protein KIN-UB isoform X1 [K10396; EC 5.6.1.3]
18785463: kinesin-like protein KIN-UC isoform X1 [K10396; EC 5.6.1.3]
18772390: kinesin-like protein KIN-5B [K10398]
18772571: kinesin-like protein KIN-5D [K10398]
18770336: kinesin-like protein KIN-5C [K10398]
18767503: kinesin-like protein KIN-7D, mitochondrial isoform X2 [K11498]
18766272: LOW QUALITY PROTEIN: kinesin-like protein KIN-7E [K11498]
18777409: kinesin-like protein NACK1 [K11498]
18793343: kinesin-like protein KIN-7E isoform X1 [K11498]
18770615: kinesin-like protein KIN-7K, chloroplastic [K11498]
18769640: kinesin-like protein KIN-7O [K11498]
18793667: kinesin-like protein KIN-7N isoform X2 [K11498]
18769577: kinesin-like protein NACK2 isoform X1 [K11498]
18770921: kinesin-like protein KIN-7C [K11498]
18789631: kinesin-like protein KIN-7C, mitochondrial [K11498]
18776309: kinesin-like protein KIN-8A isoform X1 [K26157]
18773466: kinesin-like protein KIN-8B [K26157]
18774290: kinesin-like protein KIN-10B [K10403]
18787380: kinesin-like protein KIN-10C isoform X1 [K10403]
18791751: kinesin-like protein KIN-12C isoform X1 [K10400]
18773044: kinesin-like protein KIN-12E [K10400]
18778983: kinesin-like protein KIN-12F [K10400]
18768293: kinesin-like protein KIN-12D isoform X1 [K10400]
18790737: kinesin-like protein KIN-12B [K10400]
18771222: kinesin-like protein KIN-13B [K10393]
18783246: kinesin-like protein KIN-13B isoform X1 [K10393]
18791928: kinesin-like protein KIN-13A [K10393]
18778985: kinesin-like protein KIN-14C [K10405; EC 5.6.1.4]
18781469: kinesin-like protein KIN-14N isoform X1 [K10405; EC 5.6.1.4]
18776620: LOW QUALITY PROTEIN: kinesin-like protein KIN-14P [K10406]
18776838: kinesin-like protein KIN-14J [K10406]
18780449: kinesin-like protein KIN-14Q isoform X2 [K10406]
18772439: kinesin-like protein KIN-14S isoform X1 [K10406]
18793111: kinesin-like protein KIN-14R [K10406]
18775590: kinesin-like protein KIN-14I [K10406]
18768756: kinesin-like protein KIN-14I [K10406]
18775251: kinesin-like protein KIN-14R isoform X1 [K10406]
18774326: kinesin-like protein KIN-14F [K10406]
18769035: kinesin-like protein KIN-14L isoform X1 [K10406]
18769229: myosin-17 [K10357]
18792439: myosin-6 [K10357]
18767000: myosin-11 [K10357]
18786033: myosin-12 isoform X1 [K10357]
18792791: myosin-15 [K10357]
18773246: myosin-11 [K10357]
18766430: myosin-6 [K10357]
18779043: myosin-2 isoform X1 [K10357]
18775719: actin-7 [K10355]
18779708: actin-7 [K10355]
18775589: actin [K10355]
18769122: actin [K10355]
18785278: actin-1 [K10355]
18773538: actin [K10355]
18782453: peroxisomal and mitochondrial division factor 2 [K10374]

The pathway described above: Motor proteins - Prunus persica (peach)
KEGG pathway pper04814
Class: Cellular Processes > Cell motility
